EMBL GEMs Ferrovum myxofaciens P3G: Fatty Acid Metabolism
Organism: Ferrovum myxofaciens P3G
3 reactions and 1 gene.
The model file names no subsystems; reactions are grouped by the subsystem or pathway that their identifiers have in BiGG, VMH, KEGG or MetaCyc, so a group may be only a fragment of its pathway.

- ATP + 9 CoA + 7 FAD + 8 H2O + 8 NAD+ + Octadecenoate (n-C18:1) => 9 Acetyl-CoA + AMP + 7 FADH2 + 8 H+ + 8 NADH + Diphosphate in the cytosol. FAO10, no gene assigned.
- ATP + 9 CoA + 8 FAD + 8 H2O + 8 NAD+ + Octadecanoate (n-C18:0) => 9 Acetyl-CoA + AMP + 8 FADH2 + 8 H+ + 8 NADH + Diphosphate in the cytosol. Fatty acid oxidation (octadecanoate), no gene assigned.
- H2O + Phosphatidyl 1D myo inositol => 1,2-Diacyl-sn-glycerol (dihexadecanoyl, n-C16:0) + H+ + 1D-myo-Inositol 1-phosphate in the cytosol. PLCD, encoded by WP_035417276.1.